# Amino acid metabolism > biosynthesis > aspartate family > aspartate-derived amino acids > lysine

Organism: Oryza sativa ssp. japonica
Source: MapMan bin assignment (PLAZA 5.0)

Amino acid metabolism > biosynthesis > aspartate family > aspartate-derived amino acids > lysine > hydroxy-tetrahydrodihydrodipicolinate synthase (2):
LOC4335317, LOC4336734

Amino acid metabolism > biosynthesis > aspartate family > aspartate-derived amino acids > lysine > hydroxy-tetrahydrodihydrodipicolinate reductase (2):
- LOC4329224 (probable 4-hydroxy-tetrahydrodipicolinate reductase 1, chloroplastic)
- LOC4332231 (probable 4-hydroxy-tetrahydrodipicolinate reductase 2, chloroplastic)

Amino acid metabolism > biosynthesis > aspartate family > aspartate-derived amino acids > lysine > LL-diaminopimelate aminotransferase (1):
LOC4332563

Amino acid metabolism > biosynthesis > aspartate family > aspartate-derived amino acids > lysine > diaminopimelate decarboxylase (1):
- LOC4329234 (probable diaminopimelate decarboxylase, chloroplastic)

Identifier: 4.1.2.2.3
Parent bin: Amino acid metabolism > biosynthesis > aspartate family > aspartate-derived amino acids
Child terms with annotated genes: Amino acid metabolism > biosynthesis > aspartate family > aspartate-derived amino acids > lysine > hydroxy-tetrahydrodihydrodipicolinate synthase (2); Amino acid metabolism > biosynthesis > aspartate family > aspartate-derived amino acids > lysine > hydroxy-tetrahydrodihydrodipicolinate reductase (2); Amino acid metabolism > biosynthesis > aspartate family > aspartate-derived amino acids > lysine > LL-diaminopimelate aminotransferase (1); Amino acid metabolism > biosynthesis > aspartate family > aspartate-derived amino acids > lysine > diaminopimelate decarboxylase (1)
